Fatty acids biosynthesis in Lactiplantibacillus plantarum ZJ316

Genome GCF_000338115.2 (Bacilli); 11 of 15 orthologous groups present.

- AccA, Acetyl-CoA carboxylase alpha subunit (COG0825; EC 6.4.1.2): ZJ316_RS03515 (WP_015379849.1, 257 aa), ZJ316_RS08085 (WP_003640418.1, 256 aa)
- AccB, Biotin carboxyl carrier protein (COG0511): ZJ316_RS02645 (WP_003641936.1, 190 aa), ZJ316_RS03500 (WP_003640916.1, 133 aa), ZJ316_RS08065 (WP_015380310.1, 153 aa)
- AccD, Acetyl-CoA carboxylase beta subunit (COG0777; EC 6.4.1.2): ZJ316_RS03510 (WP_015379848.1, 267 aa), ZJ316_RS08080 (WP_003640417.1, 280 aa)
- FabD, Malonyl CoA-acyl carrier protein transacylase (COG0331; EC 2.3.1.39): ZJ316_RS08050 (WP_015380308.1, 310 aa)
- FabH, 3-oxoacyl-[acyl-carrier-protein] synthase III (COG0332; EC 2.3.1.41;EC 2.3.1.180): ZJ316_RS03495 (WP_003640915.1, 323 aa), ZJ316_RS08040 (WP_015380307.1, 328 aa)
- FabG, 3-oxoacyl-[acyl-carrier-protein] reductase (COG1028; EC 1.1.1.100): ZJ316_RS00620 (WP_015379547.1, 279 aa), ZJ316_RS00965 (WP_015379581.1, 267 aa), ZJ316_RS01740 (WP_003646338.1, 264 aa), ZJ316_RS08055 (WP_003644334.1, 242 aa), ZJ316_RS09340 (WP_015380433.1, 241 aa), ZJ316_RS12740 (WP_003642554.1, 248 aa), ZJ316_RS13195 (WP_013355875.1, 285 aa), ZJ316_RS13845 (WP_015380899.1, 242 aa), ZJ316_RS13915 (WP_015380907.1, 251 aa), ZJ316_RS13945 (WP_003644885.1, 296 aa)
- FabA, 3-hydroxymyristoyl/3-hydroxydecanoyl-[acyl carrier protein] dehydratase (COG0764; EC 4.2.1.59): ZJ316_RS08035 (WP_003640408.1, 147 aa), ZJ316_RS08070 (WP_015380311.1, 137 aa)
- FabI, Enoyl-[acyl-carrier-protein] reductase (COG0623; EC 1.3.1.9): ZJ316_RS08090 (WP_003644338.1, 252 aa)
- FabB, 3-oxoacyl-[acyl-carrier-protein] synthase (COG0304; EC 2.3.1.41): ZJ316_RS08060 (WP_043992769.1, 410 aa)
- CaiA, Acyl-CoA dehydrogenase (COG1960; EC 1.3.99.-): ZJ316_RS01760 (WP_015379655.1, 513 aa)
- AcpP, Acyl carrier protein (COG0236): ZJ316_RS07835 (WP_003640376.1, 81 aa), ZJ316_RS08045 (WP_011101500.1, 82 aa)
Not found in this genome: AccC (COG0439), PaaJ (COG0183), FadB (COG1250), CaiD (COG1024)
